Pyrimidine degradation in Candidatus Bandiella numerosa

Genome GCF_029981845.1 (Alphaproteobacteria); 1 of 7 orthologous groups present.

- RidA, Enamine deaminase RidA (COG0251; EC 3.5.99.10): N3Z17_RS00615 (WP_282472614.1, 117 aa)
  (1) 2-iminobutanoate + H2O = 2-oxobutanoate + NH4(+). (2) 2-iminopropanoate + H2O = pyruvate + NH4(+)
Not found in this genome: SsuD (COG2141), PncA (COG1335), NfnB (COG0778), YdfG (COG4221), RutF (COG1853), UraA (COG2233)
